Organism: Burkholderia diffusa. Proteins placed by automatic annotation (unreviewed entries).

Member: 6-carboxytetrahydropterin synthase (EC 4.1.2.50). Genes: BDI24065_03998 (A0A1B4BVZ0)
  7,8-dihydroneopterin 3'-triphosphate + H2O = 6-carboxy-5,6,7,8-tetrahydropterin + triphosphate + acetaldehyde + 2 H(+) [RHEA:27966]
Member: 7-carboxy-7-deazaguanine synthase (EC 4.3.99.3). Genes: queE (BDI24065_03999, A0A6P2MUE1)
  6-carboxy-5,6,7,8-tetrahydropterin + H(+) = 7-carboxy-7-carbaguanine + NH4(+) [RHEA:27974]
Member: 7-cyano-7-deazaguanine synthase (EC 6.3.4.20). Genes: queC (BDI24065_04000, A0A6P2MUG3)
  7-carboxy-7-carbaguanine + NH4(+) + 2 ATP = 7-cyano-7-carbaguanine + 2 AMP + 2 diphosphate + 2 H(+) [RHEA:27982]

Pathway: 7-cyano-7-deazaguanine biosynthesis (purine metabolism) in Burkholderia diffusa.
